Salicylate biosynthesis

Organism: Amborella trichopoda
Source: Plant Reactome R-ATR-1119261; GO: salicylic acid biosynthetic process (GO:0009697)

Inferred computationally, by protein orthology, from the curated rice pathway; names of forms and residue numbers follow that pathway's proteins.

Part of: Secondary metabolism

Steps (the source gives no order):

Reaction 1: isochorismate synthase, plastid stroma
Inputs: CRSM
Outputs: isochorismate
Location: plastid stroma
Catalysed by: ICS2, isochorismate synthase activity (EC 5.4.4.2)
Where:
  CRSM = chorismic acid
  isochorismate = isochorismic acid

Reaction 2: Phenylalanine ammonia-lyase
Inputs: L-Phe
Outputs: NH3 + trans-cinnamate
Location: cytosol
Catalysed by: LOC18995827, phenylalanine ammonia-lyase activity (EC 4.3.1.24)
Where:
  L-Phe = L-phenylalanine zwitterion
  trans-cinnamate = trans-cinnamic acid
Follows, from another pathway: aromatic amino acid transferase (in Phenylalanine biosynthesis I)
Leads on, in another pathway, to: Trans-cinnamate 4-monooxygenase (in Phenylpropanoid biosynthesis, initial reactions)

Participating genes (2): ICS2, LOC18995827